L-arginine biosynthesis in Comamonas suwonensis

Class: Amino-acid biosynthesis. Proteins placed by automatic annotation (unreviewed entries).

Sub-pathway: L-arginine from L-ornithine and carbamoyl phosphate
Step 1 of 3: ornithine carbamoyltransferase (EC 2.1.3.3). Genes: argF (HF327_017465, A0A843BGK1)
  carbamoyl phosphate + L-ornithine = L-citrulline + phosphate + H(+) [RHEA:19513]

Sub-pathway: N(2)-acetyl-L-ornithine from L-glutamate
Step 1 of 4: amino-acid N-acetyltransferase (EC 2.3.1.1); glutamate N-acetyltransferase (EC 2.3.1.35). Genes: argJ (HF327_015970, A0A843BAT3)
  L-glutamate + acetyl-CoA = N-acetyl-L-glutamate + CoA + H(+) [RHEA:24292]
  N(2)-acetyl-L-ornithine + L-glutamate = N-acetyl-L-glutamate + L-ornithine [RHEA:15349]
Step 4 of 4: acetylornithine transaminase (EC 2.6.1.11). Genes: argD (HF327_017460, A0A843BG27)
  N(2)-acetyl-L-ornithine + 2-oxoglutarate = N-acetyl-L-glutamate 5-semialdehyde + L-glutamate [RHEA:18049]
